# External stimuli response > light

Organism: Musa acuminata
Source: MapMan bin assignment (PLAZA 5.0)

External stimuli response > light > red/far red light (23):
Ma01_g12260, Ma01_g23500, Ma02_g20950, Ma03_g08280, Ma03_g13310, Ma03_g20940, Ma04_g38300, Ma04_g39460, Ma05_g02230, Ma05_g06850, Ma05_g20730, Ma06_g01790, Ma06_g16530, Ma06_g31780, Ma06_g32900, Ma06_g33060, Ma08_g05600, Ma08_g05980, Ma08_g09960, Ma08_g18080, Ma10_g14020, Ma11_g05340, Ma11_g10150

External stimuli response > light > UV-A/blue light (69):
Ma05_g06130, Ma10_g25430, Ma10_g27250, Ma06_g24540, Ma10_g20480, Ma09_g07040, Ma04_g37140, Ma09_g09380, Ma07_g15890, Ma05_g20910, Ma07_g02820, Ma07_g24010, Ma05_g32050, Ma02_g01450, Ma09_g22830, Ma06_g26210, Ma07_g06450, Ma11_g11950, Ma02_g11480, Ma07_g10990, Ma10_g18400, Ma03_g17630, Ma04_g26000, Ma01_g20760, Ma03_g04990,
Ma06_g17980, Ma08_g14610, Ma06_g29530, Ma08_g26200, Ma09_g10630, Ma01_g14360, Ma07_g24260, Ma10_g15660, Ma07_g10160, Ma03_g14530, Ma01_g12830, Ma02_g23310, Ma06_g03800, Ma10_g12980, Ma10_g19830, Ma08_g25290, Ma01_g01190, Ma10_g28930, Ma05_g26050, Ma06_g38110, Ma02_g22230, Ma02_g08030, Ma04_g16140, Ma03_g10320, Ma03_g02360,
Ma06_g10630, Ma09_g17870, Ma07_g01740, Ma07_g11360, Ma06_g11260, Ma10_g25730, Ma10_g17170, Ma08_g08860, Ma07_g09610, Ma09_g28730, Ma02_g23120, Ma01_g12390, Ma09_g00560, Ma10_g20950, Ma10_g04980, Ma10_g12220, Ma04_g17980, Ma06_g29770, Ma01_g00280

External stimuli response > light > UV-B light (9):
Ma03_g19840, Ma04_g11920, Ma05_g05820, Ma06_g06920, Ma06_g19070, Ma07_g09800, Ma09_g24160, Ma09_g29200, Ma10_g26990

Identifier: 26.1
Parent bin: External stimuli response
Child terms with annotated genes: External stimuli response > light > red/far red light (23); External stimuli response > light > UV-A/blue light (69); External stimuli response > light > UV-B light (9)
